Pyridoxine 5'-phosphate biosynthesis in Aquamicrobium defluvii

Class: Cofactor biosynthesis. Proteins placed by automatic annotation (unreviewed entries).

Sub-pathway: pyridoxine 5'-phosphate from D-erythrose 4-phosphate
Step 4 of 5: 4-hydroxythreonine-4-phosphate dehydrogenase (EC 1.1.1.262). Genes: pdxA (DES43_109142, A0A011TAT9)
  4-(phosphooxy)-L-threonine + NAD(+) = 3-amino-2-oxopropyl phosphate + CO2 + NADH [RHEA:32275]
Step 5 of 5: pyridoxine 5'-phosphate synthase (EC 2.6.99.2). Genes: pdxJ (DES43_10180, A0A011UVU2)
  3-amino-2-oxopropyl phosphate + 1-deoxy-D-xylulose 5-phosphate = pyridoxine 5'-phosphate + phosphate + 2 H2O + H(+) [RHEA:15265]
